Polypeptide chain elongation in Octadecabacter antarcticus 307

Class: Protein biosynthesis. Proteins placed by automatic annotation (unreviewed entries).

Other members. Genes: efp (OAN307_c34580, M9RGL7)
